# Pediococcus acidilactici XJ-24

Carbohydrate-active enzymes of this genome, by CAZy family (locus or protein name [GenBank protein]).
Taxonomy ID: 1254
Lineage: cellular organisms; Bacteria; Bacillati; Bacillota; Bacilli; Lactobacillales; Lactobacillaceae; Pediococcus; group; Pediococcus acidilactici
Glycoside Hydrolases (GH) in 29 proteins; GlycosylTransferases (GT) in 27 proteins; Carbohydrate Esterases (CE) in 2 proteins; Auxiliary Activitys (AA) in 1 proteins; Carbohydrate-Binding Modules (CBM) in 7 proteins

GH1 (5): ACG4EF_00410 [XJV99987.1]; ACG4EF_03000 [XJW00469.1]; ACG4EF_01075 [XJW00107.1]; ACG4EF_09635 [XJV99839.1]; ACG4EF_05520 [XJV99082.1]
GH2 (2): ACG4EF_04855 (EbgA) [XJW00803.1]; ACG4EF_03855 [XJW00609.1]
GH13 (1): ACG4EF_03325 (TreC) [XJW00508.1]
GH25 (3): ACG4EF_05950 [XJV99163.1]; ACG4EF_02130 [XJW00309.1]; ACG4EF_03055 [XJW00480.1]
GH29 (1): ACG4EF_09840 [XJV99878.1]
GH31 (1): ACG4EF_08930 [XJV99703.1]
GH43 (1): ACG4EF_00780 [XJW00053.1]
GH43+CBM91 (2): ACG4EF_09490 [XJV99810.1]; ACG4EF_05075 [XJV99002.1]
GH63 (1): ACG4EF_02980 [XJW00465.1]
GH73 (2): ACG4EF_07595 [XJV99462.1]; ACG4EF_02355 (fragment) [XJW00352.1]
GH78 (2): ACG4EF_04165 [XJW00670.1]; ACG4EF_03810 [XJW00600.1]
GH113 (1): ACG4EF_03650 [XJW00571.1]
GH126 (1): ACG4EF_01350 [XJW00159.1]
GH170 (2): ACG4EF_00860 [XJW00069.1]; ACG4EF_09850 [XJV99880.1]
GHnc (3): ACG4EF_03640 [XJW00569.1]; ACG4EF_05980 [XJV99169.1]; ACG4EF_02080 [XJW00299.1]
GT2 (11): ACG4EF_08750 [XJV99669.1]; ACG4EF_00405 [XJV99986.1]; ACG4EF_08735 [XJV99666.1]; ACG4EF_09235 (fragment) [XJV99761.1]; ACG4EF_09225 (fragment) [XJW00883.1]; ACG4EF_00490 [XJW00001.1]; ACG4EF_08720 [XJV99663.1]; ACG4EF_02935 [XJW00456.1]; ACG4EF_02920 [XJW00453.1]; ACG4EF_09240 [XJV99762.1]; ACG4EF_01365 [XJW00162.1]
GT4 (6): ACG4EF_00835 [XJW00064.1]; ACG4EF_10275 [XJW00909.1]; ACG4EF_03125 [XJW00493.1]; ACG4EF_00830 [XJW00063.1]; ACG4EF_07450 [XJV99436.1]; ACG4EF_03130 [XJW00494.1]
GT8+GT8 (2): ACG4EF_00800 [XJW00057.1]; ACG4EF_02740 [XJW00421.1]
GT26 (1): ACG4EF_08340 [XJV99600.1]
GT28 (1): ACG4EF_06565 (MurG) [XJV99281.1]
GT51 (2): ACG4EF_04925 [XJW00817.1]; ACG4EF_03945 [XJW00626.1]
GT111 (1): ACG4EF_02915 [XJW00452.1]
GT119 (2): ACG4EF_06410 [XJV99251.1]; ACG4EF_07200 [XJV99389.1]
GT122 (1): ACG4EF_02930 [XJW00455.1]
CE9 (2): ACG4EF_09540 (NagA) [XJV99820.1]; ACG4EF_08350 (NagA) [XJV99602.1]
AA10 (1): ACG4EF_02850 [XJW00439.1]
CBM50 (3): ACG4EF_00150 [XJV99940.1]; ACG4EF_07405 [XJV99427.1]; ACG4EF_05630 [XJV99103.1]
CBM50+CBM50 (1): ACG4EF_06450 [XJV99259.1]
CBM50+GHnc (1): ACG4EF_07410 [XJV99428.1]